Lysine metabolism in Lachnobacterium bovis S1b
Subsystem of AGORA2 Lachnobacterium bovis S1b, a genome-scale metabolic model of Lachnobacterium bovis S1b, version 2.01. It holds 5 reactions and 4 genes.
Reactions are grouped by the subsystem they have in other AGORA2 strains.

1. L,L-diaminopimelate aminotransferase, EC 2.6.1.83
   LL-2,6-Diaminoheptanedioate + 2-Oxoglutarate <-> L-glutamate + Water + proton + 2,3,4,5-Tetrahydrodipicolinate  (cytoplasm)
   Genes: Lachnobacterium_bovis_S1b__.RAST.CDS.1539

2. diaminopimelate epimerase, EC 5.1.1.7
   LL-2,6-Diaminoheptanedioate <-> meso-2,6-Diaminoheptanedioate  (cytoplasm)
   Genes: Lachnobacterium_bovis_S1b__.RAST.CDS.268

3. diaminopimelate decarboxylase, EC 4.1.1.20
   meso-2,6-Diaminoheptanedioate + proton -> Carbon dioxide + L-lysine  (cytoplasm)
   Genes: Lachnobacterium_bovis_S1b__.RAST.CDS.1866

4. lysine decarboxylase, EC 4.1.1.18
   proton + L-lysine -> 1,5-Diaminopentane + Carbon dioxide  (cytoplasm)
   Genes: Lachnobacterium_bovis_S1b__.RAST.CDS.1671

5. L-2-Amino-6-oxopimelate conversion to 2,3,4,5-Tetrahydrodipicolinate (spontaneous)
   L-2-Amino-6-oxopimelate -> Water + proton + 2,3,4,5-Tetrahydrodipicolinate  (cytoplasm)